GMP biosynthesis in Phytomonospora endophytica

Class: Purine metabolism. Proteins placed by automatic annotation (unreviewed entries).

Sub-pathway: GMP from XMP (L-Gln route)
Step 1 of 1: GMP synthase (glutamine-hydrolyzing) (EC 6.3.5.2). Genes: guaA (HNR73_004484, A0A841FP23)
  XMP + L-glutamine + ATP + H2O = GMP + L-glutamate + AMP + diphosphate + 2 H(+) [RHEA:11680]
